Organism: Pyronema omphalodes CBS 100304. Proteins placed by automatic annotation (unreviewed entries).

Member: succinate-semialdehyde dehydrogenase (NAD(+)) (EC 1.2.1.24); succinate-semialdehyde dehydrogenase [NAD(P)(+)] (EC 1.2.1.16); succinate-semialdehyde dehydrogenase (NADP(+)) (EC 1.2.1.79). Genes: PCON_10759 (U4LIQ2)
  succinate semialdehyde + NAD(+) + H2O = succinate + NADH + 2 H(+) [RHEA:13217]
  succinate semialdehyde + NADP(+) + H2O = succinate + NADPH + 2 H(+) [RHEA:13213]

Pathway: 4-aminobutanoate degradation (amino-acid degradation) in Pyronema omphalodes CBS 100304.
